L-phenylalanine degradation in Tunturiibacter empetritectus

Class: Amino-acid degradation. Proteins placed by automatic annotation (unreviewed entries).

Sub-pathway: acetoacetate and fumarate from L-phenylalanine
Step 4 of 6: homogentisate 1,2-dioxygenase (EC 1.13.11.5). Genes: hmgA (HDF08_000852, A0A852VEW3)
  homogentisate + O2 = 4-maleylacetoacetate + H(+) [RHEA:15449]

Not placed at a step:
Other members. Genes: HDF08_001328 (A0A852VDA3)
